Mismatch repair - Gleimia hominis
KEGG pathway ghm03430
Organism: Gleimia hominis (Prokaryotes > Bacteria > Actinomycetota > Gleimia)
The steps and any description are KEGG's general ones. This genome's genes are matched to them by orthology.
Class: Genetic Information Processing > Replication and repair

Genes:
CJ187_001355: ATP-dependent DNA helicase [K03657; EC 5.6.2.4]
CJ187_005020: ATP-dependent DNA helicase UvrD2 [K03657; EC 5.6.2.4]
CJ187_005345: UvrD-helicase domain-containing protein [K03657; EC 5.6.2.4]
xseA (CJ187_005160): exodeoxyribonuclease VII large subunit [K03601; EC 3.1.11.6]
CJ187_005165: exodeoxyribonuclease VII small subunit [K03602; EC 3.1.11.6]
CJ187_002045: single-stranded DNA-binding protein [K03111]
CJ187_007595: single-stranded DNA-binding protein [K03111]
dnaE (CJ187_004085): DNA polymerase III subunit alpha [K02337; EC 2.7.7.7]
dnaN (CJ187_007760): DNA polymerase III subunit beta [K02338; EC 2.7.7.7]
CJ187_006745: DNA polymerase III subunit gamma and tau [K02343; EC 2.7.7.7]
holA (CJ187_002195): DNA polymerase III subunit delta [K02340; EC 2.7.7.7]
CJ187_008760: DNA polymerase III subunit delta' [K02341; EC 2.7.7.7]
CJ187_000775: exonuclease domain-containing protein [K02342; EC 2.7.7.7]
ligA (CJ187_004890): NAD-dependent DNA ligase LigA [K01972; EC 6.5.1.2]
